Organism: Chloracidobacterium thermophilum B. Proteins placed by automatic annotation (unreviewed entries).

Member: starch synthase (EC 2.4.1.21). Genes: glgA (Cabther_A0027, G2LDX6)
  [(1->4)-alpha-D-glucosyl](n) + ADP-alpha-D-glucose = [(1->4)-alpha-D-glucosyl](n+1) + ADP + H(+) [RHEA:18189]

Pathway: glycogen biosynthesis (glycan biosynthesis) in Chloracidobacterium thermophilum B.
